Secondary metabolism > terpenoids > methylerythritol phosphate (MEP) pathway > 4-diphosphocytidyl-2-C-methyl-D-erythritol kinase
Lactuca sativa, MapMan bin assignment (PLAZA 5.0)

Identifier: 9.1.2.5
Parent bin: Secondary metabolism > terpenoids > methylerythritol phosphate (MEP) pathway

Genes assigned to this bin (1):
- Lsat_1_v5_gn_2_36221
